Urea degradation in Phytophthora megakarya

Class: Nitrogen metabolism. Proteins placed by automatic annotation (unreviewed entries).

Sub-pathway: CO(2) and NH(3) from urea (urease route)
Step 1 of 1: urease (EC 3.5.1.5). Genes: PHMEG_0002834 (A0A225WY50)
  urea + 2 H2O + H(+) = hydrogencarbonate + 2 NH4(+) [RHEA:20557]
